Cutin, suberine and wax biosynthesis - Chenopodium album (lamb's quarters)
KEGG pathway calb00073
Organism: Chenopodium album (lamb's quarters)
The steps and any description are KEGG's general ones. This genome's genes are matched to them by orthology.
Only part of this genome's gene assignments is listed here.
Class: Metabolism > Lipid metabolism

## Reactions
Hexadecanoic acid => 16-Hydroxypalmitate. Hexadecanoic acid + [Reduced NADPH---hemoprotein reductase] + Oxygen <=> 16-Hydroxypalmitate + [Oxidized NADPH---hemoprotein reductase] + H2O (R09451, EC 1.14.14.80). Catalysed by long-chain fatty acid omega-monooxygenase: LOC145581488 (145581488), LOC145602948 (145602948), LOC145608497 (145608497).
(9Z)-Octadecenoic acid => 18-Hydroxyoleate. (9Z)-Octadecenoic acid + [Reduced NADPH---hemoprotein reductase] + Oxygen <=> 18-Hydroxyoleate + [Oxidized NADPH---hemoprotein reductase] + H2O (R09452, EC 1.14.14.80). Catalysed by long-chain fatty acid omega-monooxygenase: LOC145581488, LOC145602948, LOC145608497.
